Pathway: Histidine metabolism - Brevibacillus sp. 7WMA2
KEGG pathway brw00340
Organism: Brevibacillus sp. 7WMA2 (Prokaryotes > Bacteria > Bacilli > Brevibacillus)
Derived from the reference map by orthology, which does not show that the pathway is active here.
Class: Metabolism > Amino acid metabolism

## Histidine degradation, histidine => N-formiminoglutamate => glutamate (module M00045, complete in this genome)
1. L-Histidine => Urocanate. L-Histidine <=> Urocanate + Ammonia (R01168, EC 4.3.1.3). Catalysed by histidine ammonia-lyase: hutH (GOP56_00330), GOP56_03095.
2. Urocanate => 4-Imidazolone-5-propanoate. 4-Imidazolone-5-propanoate <=> Urocanate + H2O (R02914, EC 4.2.1.49). Catalysed by urocanate hydratase: hutU (GOP56_12845).
3. 4-Imidazolone-5-propanoate => N-Formimino-L-glutamate. 4-Imidazolone-5-propanoate + H2O <=> N-Formimino-L-glutamate (R02288, EC 3.5.2.7). Catalysed by imidazolonepropionase: GOP56_12840.
4. N-Formimino-L-glutamate => N-Formyl-L-glutamate. Reaction R02286. No gene is listed for this step.
5. N-Formyl-L-glutamate => L-Glutamate. Reaction R00525. No gene is listed for this step.
- Alternative to steps 4-5: N-Formimino-L-glutamate => L-Glutamate. N-Formimino-L-glutamate + H2O <=> L-Glutamate + Formamide (R02285, EC 3.5.3.8). Catalysed by formiminoglutamase: hutG (GOP56_03505).

## Histidine biosynthesis, PRPP => histidine (module M00026, partly present)
1. 5-Phospho-alpha-D-ribose 1-diphosphate <=> 1-(5-Phospho-D-ribosyl)-ATP. 1-(5-Phospho-D-ribosyl)-ATP + Diphosphate <=> ATP + 5-Phospho-alpha-D-ribose 1-diphosphate (R01071, EC 2.4.2.17). Catalysed by ATP phosphoribosyltransferase: GOP56_14245; ATP phosphoribosyltransferase regulatory subunit: GOP56_14250.
2. 1-(5-Phospho-D-ribosyl)-ATP => Phosphoribosyl-AMP. 1-(5-Phospho-D-ribosyl)-ATP + H2O <=> Phosphoribosyl-AMP + Diphosphate (R04035, EC 3.6.1.31). Catalysed by phosphoribosyl-AMP cyclohydrolase / phosphoribosyl-ATP pyrophosphohydrolase: GOP56_14215.
3. Phosphoribosyl-AMP => 5-(5-Phospho-D-ribosylaminoformimino)-1-(5-phosphoribosyl)-imidazole-4-carboxamide. Phosphoribosyl-AMP + H2O <=> 5-(5-Phospho-D-ribosylaminoformimino)-1-(5-phosphoribosyl)-imidazole-4-carboxamide (R04037, EC 3.5.4.19). Catalysed by phosphoribosyl-AMP cyclohydrolase / phosphoribosyl-ATP pyrophosphohydrolase: GOP56_14215.
4. 5-(5-Phospho-D-ribosylaminoformimino)-1-(5-phosphoribosyl)-imidazole-4-carboxamide <=> N-(5'-Phospho-D-1'-ribulosylformimino)-5-amino-1-(5''-phospho-D-ribosyl)-4-imidazolecarboxamide (R04640, EC 5.3.1.16). Catalysed by phosphoribosylformimino-5-aminoimidazole carboxamide ribotide isomerase: hisA (GOP56_14225).
5. N-(5'-Phospho-D-1'-ribulosylformimino)-5-amino-1-(5''-phospho-D-ribosyl)-4-imidazolecarboxamide => D-erythro-1-(Imidazol-4-yl)glycerol 3-phosphate. N-(5'-Phospho-D-1'-ribulosylformimino)-5-amino-1-(5''-phospho-D-ribosyl)-4-imidazolecarboxamide + L-Glutamine <=> D-erythro-1-(Imidazol-4-yl)glycerol 3-phosphate + 1-(5'-Phosphoribosyl)-5-amino-4-imidazolecarboxamide + L-Glutamate (R04558, EC 4.3.2.10). Catalysed by imidazole glycerol-phosphate synthase subunit HisF: hisF (GOP56_14220); imidazole glycerol-phosphate synthase subunit HisH: hisH (GOP56_14230).
6. D-erythro-1-(Imidazol-4-yl)glycerol 3-phosphate => 3-(Imidazol-4-yl)-2-oxopropyl phosphate. D-erythro-1-(Imidazol-4-yl)glycerol 3-phosphate <=> 3-(Imidazol-4-yl)-2-oxopropyl phosphate + H2O (R03457, EC 4.2.1.19). Catalysed by imidazoleglycerol-phosphate dehydratase: hisB (GOP56_14235).
7. 3-(Imidazol-4-yl)-2-oxopropyl phosphate <=> L-Histidinol phosphate. L-Histidinol phosphate + 2-Oxoglutarate <=> 3-(Imidazol-4-yl)-2-oxopropyl phosphate + L-Glutamate (R03243, EC 2.6.1.9). Catalysed by histidinol-phosphate aminotransferase: GOP56_02505.
8. L-Histidinol phosphate => L-Histidinol. Reaction R03013. No gene is listed for this step.
9. L-Histidinol => L-Histidinal. L-Histidinol + NAD+ <=> L-Histidinal + NADH + H+ (R03012, EC 1.1.1.23). Catalysed by histidinol dehydrogenase: hisD (GOP56_14240).
10. L-Histidinal => L-Histidine. L-Histidinal + H2O + NAD+ <=> L-Histidine + NADH + H+ (R01163, EC 1.1.1.23). Catalysed by histidinol dehydrogenase: hisD.

## Further reactions
- Imidazole-4-acetaldehyde => Imidazole-4-acetate. Imidazole-4-acetaldehyde + NAD+ + H2O <=> Imidazole-4-acetate + NADH + H+ (R04065, EC 1.2.1.3). Catalysed by aldehyde dehydrogenase (NAD+): GOP56_15125.
- Urocanate => Dihydrourocanate. Dihydrourocanate + Acceptor <=> Urocanate + Reduced acceptor (R10330, EC 1.3.99.33). Catalysed by urocanate reductase: GOP56_21105.

## Modules complete in this genome
- Histidine degradation, histidine => N-formiminoglutamate => glutamate (M00045)
